A KEGG organism pathway
Organism: Lacipirellula limnantheis (Prokaryotes > Bacteria > Planctomycetota > Lacipirellula)
The steps and any description are KEGG's general ones. This genome's genes are matched to them by orthology.

[Reactions]
  Taurine => 5-L-Glutamyl-taurine. (5-L-Glutamyl)-peptide + Taurine <=> Peptide + 5-L-Glutamyl-taurine (R01687, EC 2.3.2.2). Catalysed by gamma-glutamyltranspeptidase / glutathione hydrolase: ggt (I41_43770).
  L-Alanine <=> Pyruvate. L-Alanine + NAD+ + H2O <=> Pyruvate + Ammonia + NADH + H+ (R00396, EC 1.4.1.1). Catalysed by alanine dehydrogenase: ald (I41_04030).

Name of this pathway: Taurine and hypotaurine metabolism - Lacipirellula limnantheis
KEGG pathway llh00430
Class: Metabolism > Metabolism of other amino acids
